Organism: Chenopodium quinoa
Source: MapMan bin assignment (MapMan store resource 546)

Catalytic component CRD1 (2):
aur62018443-ra, aur62020990-ra

Scaffolding component LCAA (2):
aur62003260-ra, aur62027208-ra

MapMan bin: Coenzyme metabolism > chlorophyll metabolism > chlorophyll biosynthesis > Mg-protoporphyrin IX monomethylester cyclase complex
Identifier: 7.13.1.3
Parent bin: Coenzyme metabolism > chlorophyll metabolism > chlorophyll biosynthesis
Child terms with annotated genes: Coenzyme metabolism > chlorophyll metabolism > chlorophyll biosynthesis > Mg-protoporphyrin IX monomethylester cyclase complex > catalytic component CRD1 (2); Coenzyme metabolism > chlorophyll metabolism > chlorophyll biosynthesis > Mg-protoporphyrin IX monomethylester cyclase complex > scaffolding component LCAA (2)
